MapMan bin: Chromatin organisation > nucleosome remodeling > other chromatin remodeling activities > Rad5/16-like group > chromatin remodeling factor (Rad5)
Species: Eragrostis curvula
Database: MapMan bin assignment (PLAZA 5.0)
Identifier: 12.4.8.3.1
Parent bin: Chromatin organisation > nucleosome remodeling > other chromatin remodeling activities > Rad5/16-like group

Genes assigned to this bin (5):
EJB05_09494, EJB05_10858, EJB05_10894, EJB05_16749, EJB05_47490
